Path2Models BMID000000141889: Ether lipid metabolism
Organism: Leishmania braziliensis MHOM/BR/75/M2904
7 reactions and 4 genes.
The model assigns no subsystems; reactions are grouped by the KEGG pathway of their KEGG reaction, so a group may be only a fragment of its pathway. Arrows are two-way because the pipeline did not curate directions.

1. 1-Acyl-glycerone-3-phosphate:long-chain-alcohol O-3-phospho-2-oxopropanyltransferase, EC 2.5.1.26
   1-acylglycerone 3-phosphate + fatty alcohol ⇌ Long-chain acid anion + O-alkylglycerone phosphate  (intracellular)
   Genes: LBRM_30_0130
   KEGG R04311

2. 1-Alkyl-2-acetyl-sn-glycero-3-phosphocholine acetohydrolase, EC 3.1.1.47
   H(+) + 1-alkyl-sn-glycero-3-phosphocholine + acetate ⇌ 1-alkyl-2-acetyl-sn-glycero-3-phosphocholine + H2O  (intracellular)
   Genes: LBRM_34_2930
   KEGG R04452

3. Acetyl-CoA:1-alkyl-sn-glycero-3-phosphocholine 2-O-acetyltransferase, EC 2.3.1.67
   1-alkyl-sn-glycero-3-phosphocholine + acetyl-CoA(4-) ⇌ CoA + 1-alkyl-2-acetyl-sn-glycero-3-phosphocholine  (intracellular)
   Genes: LBRM_34_2930
   KEGG R03437

4. 1-Alkyl-2-acyl-sn-glycero-3-phosphate phosphohydrolase, EC 3.1.3.4
   H2O + 2-Acyl-1-alkyl-sn-glycero-3-phosphate ⇌ 2 H(+) + phosphate + 1-alkyl-2-acyl-sn-glycerol  (intracellular)
   Genes: LBRM_06_0800
   KEGG R04162

5. CDPethanolamine:1-alkyl-2-acylglycerol ethanolaminephosphotransferase, EC 2.7.8.1
   CDP-ethanolamine(1-) + 1-alkyl-2-acyl-sn-glycerol ⇌ CMP + 1-alkyl-2-acyl-sn-glycero-3-phosphoethanolamine  (intracellular)
   Genes: LBRM_35_6200
   KEGG R06364

6. R07384, EC 2.7.8.1
   H(+) + 1-(alk-1-enyl)-2-acyl-sn-glycero-3-phosphoethanolamine + CMP ⇌ 1-O-(alk-1-enyl)-2-O-acylglycerol + CDP-ethanolamine(1-)  (intracellular)
   Genes: LBRM_35_6200
   KEGG R07384

7. Plasmenylethanolamine ethanolamine phosphohydrolase, EC 3.1.4.3
   H(+) + phosphoethanolamine + 1-O-(alk-1-enyl)-2-O-acylglycerol ⇌ 1-(alk-1-enyl)-2-acyl-sn-glycero-3-phosphoethanolamine + H2O  (intracellular)
   Genes: LBRM_35_6200
   KEGG R07381

Genes: LBRM_30_0130, LBRM_35_6200, LBRM_34_2930, LBRM_06_0800